N(7)-methylguanine-tRNA biosynthesis in Dyadobacter psychrophilus

Class: tRNA modification. Proteins placed by automatic annotation (unreviewed entries).

Member: tRNA (guanine(46)-N(7))-methyltransferase (EC 2.1.1.33). Genes: trmB (SAMN05660293_02557, A0A1T5ELC6)
  guanosine(46) in tRNA + S-adenosyl-L-methionine = N(7)-methylguanosine(46) in tRNA + S-adenosyl-L-homocysteine [RHEA:42708]
